A KEGG organism pathway
Organism: Sulfuracidifex tepidarius (Prokaryotes > Archaea > Thermoproteota > Sulfuracidifex)
Derived from the reference map by orthology, which does not show that the pathway is active here.

## Genes
* IC006_1547: Exosome complex component Csl4 [K07573]
* IC006_1729: Exosome complex component Rrp4 [K03679]
* IC006_1727: Exosome complex component Rrp42 [K12589]
* IC006_1728: Exosome complex component Rrp41 [K11600]
* IC006_1091: Enolase [K01689; EC 4.2.1.11]

The pathway described above: RNA degradation - Sulfuracidifex tepidarius
KEGG pathway step03018
Class: Genetic Information Processing > Folding, sorting and degradation
